# Sulfur relay system - Spiroplasma gladiatoris
KEGG pathway sgq04122
Organism: Spiroplasma gladiatoris (Prokaryotes > Bacteria > Mycoplasmatota > Spiroplasma)
Projected from a reference pathway through KEGG orthologs, so not all of it need apply to this organism.
Only part of this genome's gene assignments is listed here.
Class: Genetic Information Processing > Folding, sorting and degradation

Genes
  mnmA (SGLAD_v1c03580): tRNA-uridine 2-sulfurtransferase [K00566; EC 2.8.1.13]
  thiI (SGLAD_v1c08640): tRNA uracil 4-sulfurtransferase [K03151; EC 2.8.1.4]
